UDP-N-acetyl-alpha-D-glucosamine biosynthesis in Corynebacterium imitans

Class: Nucleotide-sugar biosynthesis. Proteins placed by automatic annotation (unreviewed entries).

Sub-pathway: UDP-N-acetyl-alpha-D-glucosamine from N-acetyl-alpha-D-glucosamine 1-phosphate
Step 1 of 1: UDP-N-acetylglucosamine diphosphorylase (EC 2.7.7.23); glucosamine-1-phosphate N-acetyltransferase (EC 2.3.1.157). Genes: glmU (CIMIT_03870, A0A076NFC6)
  N-acetyl-alpha-D-glucosamine 1-phosphate + UTP + H(+) = UDP-N-acetyl-alpha-D-glucosamine + diphosphate [RHEA:13509]
  alpha-D-glucosamine 1-phosphate + acetyl-CoA = N-acetyl-alpha-D-glucosamine 1-phosphate + CoA + H(+) [RHEA:13725]
